Monobactam biosynthesis - Sorghum bicolor (sorghum)
KEGG pathway sbi00261
Organism: Sorghum bicolor (sorghum) (Eukaryotes > Plants > Monocots > Grass family)
Genes are placed on KEGG's reference pathway by orthology. The organism may not use every step.
Class: Metabolism > Biosynthesis of other secondary metabolites

Reactions
- L-Aspartate => 4-Phospho-L-aspartate. ATP + L-Aspartate <=> ADP + 4-Phospho-L-aspartate (R00480, EC 2.7.2.4). Catalysed by aspartate kinase: 8059392, 8060870, 8085838; bifunctional aspartokinase / homoserine dehydrogenase 1: 8062052.
- Sulfate => Adenylyl sulfate. ATP + Sulfate <=> Diphosphate + Adenylyl sulfate (R00529, EC 2.7.7.4). Catalysed by 3'-phosphoadenosine 5'-phosphosulfate synthase: 8060484, 8080261.
- Pyruvate + L-Aspartate 4-semialdehyde => (2S,4S)-4-Hydroxy-2,3,4,5-tetrahydrodipicolinate. L-Aspartate 4-semialdehyde + Pyruvate <=> (2S,4S)-4-Hydroxy-2,3,4,5-tetrahydrodipicolinate + H2O (R10147, EC 4.3.3.7). Catalysed by 4-hydroxy-tetrahydrodipicolinate synthase: 8058459, 8060419.
- (2S,4S)-4-Hydroxy-2,3,4,5-tetrahydrodipicolinate => 2,3,4,5-Tetrahydrodipicolinate. 2,3,4,5-Tetrahydrodipicolinate + NAD+ + H2O <=> (2S,4S)-4-Hydroxy-2,3,4,5-tetrahydrodipicolinate + NADH + H+ (R04198, EC 1.17.1.8). Catalysed by 4-hydroxy-tetrahydrodipicolinate reductase: 110437410, 8054352.
- (2S,4S)-4-Hydroxy-2,3,4,5-tetrahydrodipicolinate => 2,3,4,5-Tetrahydrodipicolinate. 2,3,4,5-Tetrahydrodipicolinate + NADP+ + H2O <=> (2S,4S)-4-Hydroxy-2,3,4,5-tetrahydrodipicolinate + NADPH + H+ (R04199, EC 1.17.1.8). Catalysed by 4-hydroxy-tetrahydrodipicolinate reductase: 110437410, 8054352.

Other genes on the map
- 8085911: uncharacterized protein LOC8085911 [K00133; EC 1.2.1.11]
